Isopentenyl diphosphate biosynthesis via mevalonate pathway in Listeria grayi DSM 20601

Class: Isoprenoid biosynthesis. Proteins placed by automatic annotation (unreviewed entries).

Other members. Genes: HMPREF0556_10285 (D7UV10), mvk (HMPREF0556_10287, D7UV12)
